EMBL GEMs Lactobacillus mellifer Bin4: Transport, Outer Membrane Porin
Organism: Lactobacillus mellifer Bin4
36 reactions.
The model file names no subsystems; reactions are grouped by the subsystem or pathway that their identifiers have in BiGG, VMH, KEGG or MetaCyc, so a group may be only a fragment of its pathway.

1. 23cAMP transport via diffusion (extracellular to periplasm)
   2',3'-Cyclic AMP [extracellular space] <-> 2',3'-Cyclic AMP [periplasm]

2. 23cCMP transport via diffusion (extracellular to periplasm)
   2',3'-Cyclic CMP [extracellular space] <-> 2',3'-Cyclic CMP [periplasm]

3. 23cGMP transport via diffusion (extracellular to periplasm)
   2',3'-Cyclic GMP [extracellular space] <-> 2',3'-Cyclic GMP [periplasm]

4. 23cUMP transport via diffusion (extracellular to periplasm)
   2',3'-Cyclic UMP [extracellular space] <-> 2',3'-Cyclic UMP [periplasm]

5. LalaDgluMdap (tripeptide) transport via diffusion (extracellular to periplasm)
   L-alanine-D-glutamate-meso-2,6-diaminoheptanedioate [extracellular space] <-> L-alanine-D-glutamate-meso-2,6-diaminoheptanedioate [periplasm]

6. LalaDgluMdapDala (pentapeptide) transport via diffusion (extracellular to periplasm)
   L-alanine-D-glutamate-meso-2,6-diaminoheptanedioate-D-alanine [extracellular space] <-> L-alanine-D-glutamate-meso-2,6-diaminoheptanedioate-D-alanine [periplasm]

7. 5-Dehydro-D-gluconate transport via diffusion (extracellular to periplasm)
   5-Dehydro-D-gluconate [extracellular space] <-> 5-Dehydro-D-gluconate [periplasm]

8. Aminoimidazole riboside transport via diffusion extracellular to periplasm
   Aminoimidazole-riboside [extracellular space] <-> Aminoimidazole-riboside [periplasm]

9. L-alanine transport via diffusion (extracellular to periplasm)
   L-Alanine [extracellular space] <-> L-Alanine [periplasm]

10. GlcNAc-anhMurNAc transport via diffusion (extracellular to periplasm)
   N-Acetyl-D-glucosamine(anhydrous)N-Acetylmuramic acid [extracellular space] <-> N-Acetyl-D-glucosamine(anhydrous)N-Acetylmuramic acid [periplasm]

11. L-arginine transport via diffusion (extracellular to periplasm)
   L-Arginine [extracellular space] <-> L-Arginine [periplasm]

12. L-aspartate transport via diffusion (extracellular to periplasm)
   L-Aspartate [extracellular space] <-> L-Aspartate [periplasm]

13. Beta-alanine transport via diffusion (extracellular to periplasm)
   Beta-Alanine [extracellular space] <-> Beta-Alanine [periplasm]

14. Calcium (Ca+2) transport via diffusion (extracellular to periplasm), EC 3.6.3.8
   Calcium [extracellular space] <-> Calcium [periplasm]

15. Cadmium (Cd+2) transport via diffusion (extracellular to periplasm)
   Cadmium [extracellular space] <-> Cadmium [periplasm]

16. Cobalt (Co+2) transport via diffusion (extracellular to periplasm)
   Co2+ [extracellular space] <-> Co2+ [periplasm]

17. Copper (Cu+2) transport via diffusion (extracellular to periplasm)
   Cu2+ [extracellular space] <-> Cu2+ [periplasm]

18. L-cysteine transport via diffusion (extracellular to periplasm)
   L-Cysteine [extracellular space] <-> L-Cysteine [periplasm]

19. D-serine transport via diffusion (extracellular to periplasm)
   D-Serine [extracellular space] <-> D-Serine [periplasm]

20. D-fructuronate transport via diffusion (extracellular)
   D-Fructuronate [extracellular space] <-> D-Fructuronate [periplasm]

21. Glycero-3-phosphoethanolamine transport via diffusion (extracellular to periplasm)
   Sn-Glycero-3-phosphoethanolamine [extracellular space] <-> Sn-Glycero-3-phosphoethanolamine [periplasm]

22. Glycine transport via diffusion (extracellular to periplasm)
   Glycine [extracellular space] <-> Glycine [periplasm]

23. Guanosine transport via diffusion (extracellular to periplasm)
   Guanosine [extracellular space] <-> Guanosine [periplasm]

24. H2O transport via diffusion (extracellular to periplasm)
   H2O [extracellular space] <-> H2O [periplasm]
   Genes: none (spontaneous)

25. L-histidine transport via diffusion (extracellular to periplasm)
   L-Histidine [extracellular space] <-> L-Histidine [periplasm]

26. L-idonate transport via diffusion (extracellular to periplasm)
   L-Idonate [extracellular space] <-> L-Idonate [periplasm]

27. Potassium transport via diffusion (extracellular to periplasm)
   Potassium [extracellular space] <-> Potassium [periplasm]

28. L-lysine transport via diffusion (extracellular to periplasm)
   L-Lysine [extracellular space] <-> L-Lysine [periplasm]

29. Melibiose transport via diffusion (extracellular to periplasm)
   Melibiose [extracellular space] <-> Melibiose [periplasm]

30. L-methionine S-oxide diffusion (extracellular)
   L-Methionine Sulfoxide [extracellular space] <-> L-Methionine Sulfoxide [periplasm]

31. L-methionine R-oxide diffusion (extracellular)
   L-methionine-R-sulfoxide [extracellular space] <-> L-methionine-R-sulfoxide [periplasm]

32. Manganese (Mn+2) transport via diffusion (extracellular to periplasm)
   Mn2+ [extracellular space] <-> Mn2+ [periplasm]

33. Ammonia transport via diffusion (extracellular to periplasm)
   Ammonium [extracellular space] <-> Ammonium [periplasm]
   Genes: none (spontaneous)

34. Shikimate transport via diffusion (extracellular to periplasm)
   Shikimate [extracellular space] <-> Shikimate [periplasm]

35. L-xylulose transport via diffusion (extracellular to periplasm)
   L-Xylulose [extracellular space] <-> L-Xylulose [periplasm]

36. Zinc (Zn+2) transport via diffusion (extracellular to periplasm)
   Zinc [extracellular space] <-> Zinc [periplasm]